# Fatty acid biosynthesis - Cephus cinctus (wheat stem sawfly)
KEGG pathway ccin00061
Organism: Cephus cinctus (wheat stem sawfly) (Eukaryotes > Animals > Insects > Hymenoptera)
The steps and any description are KEGG's general ones. This genome's genes are matched to them by orthology.
Class: Metabolism > Lipid metabolism

Fatty acid biosynthesis, elongation (module M00083, complete in this genome)
Step 1: Acetyl-[acyl-carrier protein] + Malonyl-[acyl-carrier protein] => Acetoacetyl-[acp]. Acetyl-[acyl-carrier protein] + Malonyl-[acyl-carrier protein] <=> Acetoacetyl-[acp] + CO2 + Acyl-carrier protein (R04355, EC 2.3.1.179, 2.3.1.85). Catalysed by fatty acid synthase, animal type: 107266560, FASN1 (107264238); 3-oxoacyl-[acyl-carrier-protein] synthase II: 107272145.
Step 2: Acetoacetyl-[acp] <=> (3R)-3-Hydroxybutanoyl-[acyl-carrier protein]. (3R)-3-Hydroxybutanoyl-[acyl-carrier protein] + NADP+ <=> Acetoacetyl-[acp] + NADPH + H+ (R04533, EC 2.3.1.85). Catalysed by fatty acid synthase, animal type: 107266560, FASN1.
Step 3: (3R)-3-Hydroxybutanoyl-[acyl-carrier protein] <=> But-2-enoyl-[acyl-carrier protein]. (3R)-3-Hydroxybutanoyl-[acyl-carrier protein] <=> But-2-enoyl-[acyl-carrier protein] + H2O (R04428, EC 2.3.1.85). Catalysed by fatty acid synthase, animal type: 107266560, FASN1.
Step 4: But-2-enoyl-[acyl-carrier protein] <=> Butyryl-[acp]. Butyryl-[acp] + NADP+ <=> But-2-enoyl-[acyl-carrier protein] + NADPH + H+ (R04430, EC 2.3.1.85, 1.3.1.-). Catalysed by fatty acid synthase, animal type: 107266560, FASN1; mitochondrial enoyl-[acyl-carrier protein] reductase / trans-2-enoyl-CoA reductase: 107267939.
Step 5: Butyryl-[acp] + Malonyl-[acyl-carrier protein] => 3-Oxohexanoyl-[acp]. Butyryl-[acp] + Malonyl-[acyl-carrier protein] <=> 3-Oxohexanoyl-[acp] + CO2 + Acyl-carrier protein (R04952, EC 2.3.1.179, 2.3.1.85). Catalysed by fatty acid synthase, animal type: 107266560, FASN1; 3-oxoacyl-[acyl-carrier-protein] synthase II: 107272145.
Step 6: 3-Oxohexanoyl-[acp] <=> (3R)-3-Hydroxyhexanoyl-[acyl-carrier protein]. (3R)-3-Hydroxyhexanoyl-[acyl-carrier protein] + NADP+ <=> 3-Oxohexanoyl-[acp] + NADPH + H+ (R04953, EC 2.3.1.85). Catalysed by fatty acid synthase, animal type: 107266560, FASN1.
Step 7: (3R)-3-Hydroxyhexanoyl-[acyl-carrier protein] <=> trans-Hex-2-enoyl-[acp]. (3R)-3-Hydroxyhexanoyl-[acyl-carrier protein] <=> trans-Hex-2-enoyl-[acp] + H2O (R04954, EC 2.3.1.85). Catalysed by fatty acid synthase, animal type: 107266560, FASN1.
Step 8: trans-Hex-2-enoyl-[acp] <=> Hexanoyl-[acp]. Hexanoyl-[acp] + NADP+ <=> trans-Hex-2-enoyl-[acp] + NADPH + H+ (R04956, EC 2.3.1.85, 1.3.1.-). Catalysed by fatty acid synthase, animal type: 107266560, FASN1; mitochondrial enoyl-[acyl-carrier protein] reductase / trans-2-enoyl-CoA reductase: 107267939.
Step 9: Hexanoyl-[acp] + Malonyl-[acyl-carrier protein] => 3-Oxooctanoyl-[acp]. Hexanoyl-[acp] + Malonyl-[acyl-carrier protein] <=> 3-Oxooctanoyl-[acp] + CO2 + Acyl-carrier protein (R04957, EC 2.3.1.179, 2.3.1.85). Catalysed by fatty acid synthase, animal type: 107266560, FASN1; 3-oxoacyl-[acyl-carrier-protein] synthase II: 107272145.
Step 10: 3-Oxooctanoyl-[acp] <=> (3R)-3-Hydroxyoctanoyl-[acyl-carrier protein]. (3R)-3-Hydroxyoctanoyl-[acyl-carrier protein] + NADP+ <=> 3-Oxooctanoyl-[acp] + NADPH + H+ (R04536, EC 2.3.1.85). Catalysed by fatty acid synthase, animal type: 107266560, FASN1.
Step 11: (3R)-3-Hydroxyoctanoyl-[acyl-carrier protein] <=> trans-Oct-2-enoyl-[acp]. (3R)-3-Hydroxyoctanoyl-[acyl-carrier protein] <=> trans-Oct-2-enoyl-[acp] + H2O (R04537, EC 2.3.1.85). Catalysed by fatty acid synthase, animal type: 107266560, FASN1.
Step 12: trans-Oct-2-enoyl-[acp] <=> Octanoyl-[acp]. Octanoyl-[acp] + NADP+ <=> trans-Oct-2-enoyl-[acp] + NADPH + H+ (R04959, EC 2.3.1.85, 1.3.1.-). Catalysed by fatty acid synthase, animal type: 107266560, FASN1; mitochondrial enoyl-[acyl-carrier protein] reductase / trans-2-enoyl-CoA reductase: 107267939.
Step 13: Octanoyl-[acp] + Malonyl-[acyl-carrier protein] => 3-Oxodecanoyl-[acp]. Octanoyl-[acp] + Malonyl-[acyl-carrier protein] <=> 3-Oxodecanoyl-[acp] + CO2 + Acyl-carrier protein (R04960, EC 2.3.1.179, 2.3.1.85). Catalysed by fatty acid synthase, animal type: 107266560, FASN1; 3-oxoacyl-[acyl-carrier-protein] synthase II: 107272145.
Step 14: 3-Oxodecanoyl-[acp] <=> (3R)-3-Hydroxydecanoyl-[acyl-carrier protein]. (3R)-3-Hydroxydecanoyl-[acyl-carrier protein] + NADP+ <=> 3-Oxodecanoyl-[acp] + NADPH (R04534, EC 2.3.1.85). Catalysed by fatty acid synthase, animal type: 107266560, FASN1.
Step 15: (3R)-3-Hydroxydecanoyl-[acyl-carrier protein] <=> trans-Dec-2-enoyl-[acp]. (3R)-3-Hydroxydecanoyl-[acyl-carrier protein] <=> trans-Dec-2-enoyl-[acp] + H2O (R04535, EC 2.3.1.85). Catalysed by fatty acid synthase, animal type: 107266560, FASN1.
Step 16: trans-Dec-2-enoyl-[acp] <=> Decanoyl-[acp]. Decanoyl-[acp] + NADP+ <=> trans-Dec-2-enoyl-[acp] + NADPH + H+ (R04962, EC 2.3.1.85, 1.3.1.-). Catalysed by fatty acid synthase, animal type: 107266560, FASN1; mitochondrial enoyl-[acyl-carrier protein] reductase / trans-2-enoyl-CoA reductase: 107267939.
Step 17: Decanoyl-[acp] + Malonyl-[acyl-carrier protein] => 3-Oxododecanoyl-[acp]. Decanoyl-[acp] + Malonyl-[acyl-carrier protein] <=> 3-Oxododecanoyl-[acp] + CO2 + Acyl-carrier protein (R04963, EC 2.3.1.179, 2.3.1.85). Catalysed by fatty acid synthase, animal type: 107266560, FASN1; 3-oxoacyl-[acyl-carrier-protein] synthase II: 107272145.
Step 18: 3-Oxododecanoyl-[acp] <=> (3R)-3-Hydroxydodecanoyl-[acyl-carrier protein]. (3R)-3-Hydroxydodecanoyl-[acyl-carrier protein] + NADP+ <=> 3-Oxododecanoyl-[acp] + NADPH + H+ (R04964, EC 2.3.1.85). Catalysed by fatty acid synthase, animal type: 107266560, FASN1.
Step 19: (3R)-3-Hydroxydodecanoyl-[acyl-carrier protein] <=> trans-Dodec-2-enoyl-[acp]. (3R)-3-Hydroxydodecanoyl-[acyl-carrier protein] <=> trans-Dodec-2-enoyl-[acp] + H2O (R04965, EC 2.3.1.85). Catalysed by fatty acid synthase, animal type: 107266560, FASN1.
Step 20: trans-Dodec-2-enoyl-[acp] <=> Dodecanoyl-[acyl-carrier protein]. Dodecanoyl-[acyl-carrier protein] + NADP+ <=> trans-Dodec-2-enoyl-[acp] + NADPH + H+ (R04725, EC 2.3.1.85, 1.3.1.-). Catalysed by fatty acid synthase, animal type: 107266560, FASN1; mitochondrial enoyl-[acyl-carrier protein] reductase / trans-2-enoyl-CoA reductase: 107267939.
Step 21: Dodecanoyl-[acyl-carrier protein] + Malonyl-[acyl-carrier protein] => 3-Oxotetradecanoyl-[acp]. Dodecanoyl-[acyl-carrier protein] + Malonyl-[acyl-carrier protein] <=> 3-Oxotetradecanoyl-[acp] + CO2 + Acyl-carrier protein (R04726, EC 2.3.1.179, 2.3.1.85). Catalysed by fatty acid synthase, animal type: 107266560, FASN1; 3-oxoacyl-[acyl-carrier-protein] synthase II: 107272145.
Step 22: 3-Oxotetradecanoyl-[acp] <=> (3R)-3-Hydroxytetradecanoyl-[acyl-carrier protein]. (3R)-3-Hydroxytetradecanoyl-[acyl-carrier protein] + NADP+ <=> 3-Oxotetradecanoyl-[acp] + NADPH + H+ (R04566, EC 2.3.1.85). Catalysed by fatty acid synthase, animal type: 107266560, FASN1.
Step 23: (3R)-3-Hydroxytetradecanoyl-[acyl-carrier protein] <=> trans-Tetradec-2-enoyl-[acp]. (3R)-3-Hydroxytetradecanoyl-[acyl-carrier protein] <=> trans-Tetradec-2-enoyl-[acp] + H2O (R04568, EC 2.3.1.85). Catalysed by fatty acid synthase, animal type: 107266560, FASN1.
Step 24: trans-Tetradec-2-enoyl-[acp] <=> Tetradecanoyl-[acp]. Tetradecanoyl-[acp] + NADP+ <=> trans-Tetradec-2-enoyl-[acp] + NADPH + H+ (R04967, EC 2.3.1.85, 1.3.1.-). Catalysed by fatty acid synthase, animal type: 107266560, FASN1; mitochondrial enoyl-[acyl-carrier protein] reductase / trans-2-enoyl-CoA reductase: 107267939.
Step 25: Tetradecanoyl-[acp] + Malonyl-[acyl-carrier protein] => 3-Oxohexadecanoyl-[acp]. Tetradecanoyl-[acp] + Malonyl-[acyl-carrier protein] <=> 3-Oxohexadecanoyl-[acp] + CO2 + Acyl-carrier protein (R04968, EC 2.3.1.179, 2.3.1.85). Catalysed by fatty acid synthase, animal type: 107266560, FASN1; 3-oxoacyl-[acyl-carrier-protein] synthase II: 107272145.
Step 26: 3-Oxohexadecanoyl-[acp] <=> (3R)-3-Hydroxypalmitoyl-[acyl-carrier protein]. (3R)-3-Hydroxypalmitoyl-[acyl-carrier protein] + NADP+ <=> 3-Oxohexadecanoyl-[acp] + NADPH + H+ (R04543, EC 2.3.1.85). Catalysed by fatty acid synthase, animal type: 107266560, FASN1.
Step 27: (3R)-3-Hydroxypalmitoyl-[acyl-carrier protein] <=> trans-Hexadec-2-enoyl-[acp]. (3R)-3-Hydroxypalmitoyl-[acyl-carrier protein] <=> trans-Hexadec-2-enoyl-[acp] + H2O (R04544, EC 2.3.1.85). Catalysed by fatty acid synthase, animal type: 107266560, FASN1.
Step 28: trans-Hexadec-2-enoyl-[acp] <=> Hexadecanoyl-[acp]. Hexadecanoyl-[acp] + NADP+ <=> trans-Hexadec-2-enoyl-[acp] + NADPH + H+ (R04970, EC 2.3.1.85, 1.3.1.-). Catalysed by fatty acid synthase, animal type: 107266560, FASN1; mitochondrial enoyl-[acyl-carrier protein] reductase / trans-2-enoyl-CoA reductase: 107267939.

Fatty acid biosynthesis, initiation (module M00082, complete in this genome)
Step 1: Acetyl-CoA <=> Malonyl-CoA. ATP + Acetyl-CoA + HCO3- <=> ADP + Orthophosphate + Malonyl-CoA (R00742, EC 6.4.1.2). Catalysed by acetyl-CoA carboxylase / biotin carboxylase 1: ACC (107264756).
Step 2: Malonyl-CoA => Malonyl-[acyl-carrier protein]. Malonyl-CoA + Acyl-carrier protein <=> CoA + Malonyl-[acyl-carrier protein] (R01626, EC 2.3.1.39, 2.3.1.85). Catalysed by [acyl-carrier-protein] S-malonyltransferase: beg (107271281); fatty acid synthase, animal type: 107266560, FASN1.
Step 3: From the substrate of step 1: Acetyl-CoA => Acetyl-[acyl-carrier protein]. Acetyl-CoA + Acyl-carrier protein <=> CoA + Acetyl-[acyl-carrier protein] (R01624, EC 2.3.1.85). Catalysed by fatty acid synthase, animal type: 107266560, FASN1.
Step 4: Acetyl-[acyl-carrier protein] + Malonyl-[acyl-carrier protein] => Acetoacetyl-[acp]. Reaction R04355 (107266560, FASN1, 107272145), as in step 1 of module M00083.

Further reactions
* Hexadecanoic acid => Palmitoyl-CoA. ATP + Hexadecanoic acid + CoA <=> AMP + Palmitoyl-CoA + Diphosphate (R01280, EC 6.2.1.3). Catalysed by long-chain-fatty-acid---CoA ligase: Acsl (107264400), 107265990; long-chain-fatty-acid---CoA ligase: bgm (107269130).
* Acyl-[acyl-carrier protein] + Malonyl-[acyl-carrier protein] => 3-Oxoacyl-[acyl-carrier protein]. Acyl-[acyl-carrier protein] + Malonyl-[acyl-carrier protein] <=> 3-Oxoacyl-[acyl-carrier protein] + CO2 + Acyl-carrier protein (R02768, EC 2.3.1.179). Catalysed by 3-oxoacyl-[acyl-carrier-protein] synthase II: 107272145.
* trans-2,3-Dehydroacyl-[acyl-carrier protein] <=> Acyl-[acyl-carrier protein]. Acyl-[acyl-carrier protein] + NADP+ <=> trans-2,3-Dehydroacyl-[acyl-carrier protein] + NADPH + H+ (R01404, EC 1.3.1.-). Catalysed by fatty acid synthase, animal type: 107266560, FASN1; mitochondrial enoyl-[acyl-carrier protein] reductase / trans-2-enoyl-CoA reductase: 107267939.
* Hexadecanoyl-[acp] + Malonyl-[acyl-carrier protein] => 3-Oxostearoyl-[acp]. Hexadecanoyl-[acp] + Malonyl-[acyl-carrier protein] <=> 3-Oxostearoyl-[acp] + Acyl-carrier protein + CO2 (R07762, EC 2.3.1.179). Catalysed by 3-oxoacyl-[acyl-carrier-protein] synthase II: 107272145.
* Tetradecanoyl-[acp] => Tetradecanoic acid. Tetradecanoyl-[acp] + H2O <=> Acyl-carrier protein + Tetradecanoic acid (R08159, EC 3.1.2.14). Catalysed by fatty acid synthase, animal type: 107266560, FASN1.
* Hexadecanoyl-[acp] => Hexadecanoic acid. Hexadecanoyl-[acp] + H2O <=> Acyl-carrier protein + Hexadecanoic acid (R01706, EC 2.3.1.85). Catalysed by fatty acid synthase, animal type: 107266560, FASN1.
* Malonyl-CoA + Acetyl-CoA => Long-chain fatty acid. Acetyl-CoA + n Malonyl-CoA + 2n NADPH + 2n H+ <=> Long-chain fatty acid + n CO2 + 2n NADP+ + (n+1) CoA + n H2O (R05188, EC 2.3.1.85). Catalysed by fatty acid synthase, animal type: 107266560, FASN1.
* Long-chain fatty acid => Long-chain acyl-CoA. ATP + Long-chain fatty acid + CoA <=> AMP + Diphosphate + Long-chain acyl-CoA (R00390, EC 6.2.1.3). Catalysed by long-chain-fatty-acid---CoA ligase: Acsl, 107265990; long-chain-fatty-acid---CoA ligase: bgm.
* Malonate => Malonyl-CoA. ATP + Malonate + CoA <=> AMP + Diphosphate + Malonyl-CoA (R12300, EC 6.2.1.76, 6.2.1.-). Catalysed by malonyl-CoA/methylmalonyl-CoA synthetase: Acsf3 (107269595).

Other genes on the map
* ND-ACP (107268718): acyl carrier protein, mitochondrial isoform X1 [K03955]
* 107270966: estradiol 17-beta-dehydrogenase 8 [K13370; EC 1.1.1.62, 1.1.1.239]

Modules complete in this genome
* beta-Oxidation, acyl-CoA synthesis (M00086)
* Fatty acid biosynthesis, initiation (M00082)
* Fatty acid biosynthesis, elongation (M00083)
